# NR3C1
Organism: Homo sapiens

Predicted complexes listed under this subunit:
- NR3C1, AR [hu.MAP3]
- NR3C1, IL17RA [hu.MAP2]
- GFPT2, NR3C1, GFPT1, SIRT6 [hu.MAP2]
- NR3C1, AR, ZBTB25, MTERF2, ZFP82 [hu.MAP3]
- GFPT2, NR3C1, GFPT1, SIRT6, IL17RA [hu.MAP2]